A KEGG organism pathway
Organism: Leptonychotes weddellii (Weddell seal) (Eukaryotes > Animals > Mammals > Carnivora)
The steps and any description are KEGG's general ones. This genome's genes are matched to them by orthology.

[Reaction sequence 1]
Step 1: Palmitoyl-CoA => trans-Hexadec-2-enoyl-CoA. Palmitoyl-CoA + FAD <=> trans-Hexadec-2-enoyl-CoA + FADH2 (R01279, EC 1.3.3.6, 1.3.8.7, 1.3.8.8, 1.3.8.9). Catalysed by acyl-CoA oxidase: ACOX1 (102726189), ACOX3 (102732202); acyl-CoA dehydrogenase: ACADM (102739082); long-chain-acyl-CoA dehydrogenase: ACADL (102726087); very long chain acyl-CoA dehydrogenase: ACADVL (102738302).
Step 2: trans-Hexadec-2-enoyl-CoA <=> (S)-3-Hydroxyhexadecanoyl-CoA. (S)-3-Hydroxyhexadecanoyl-CoA <=> trans-Hexadec-2-enoyl-CoA + H2O (R04738, EC 4.2.1.17). Catalysed by enoyl-CoA hydratase: ECHS1 (102749606); enoyl-CoA hydratase / 3-hydroxyacyl-CoA dehydrogenase / 3,2-trans-enoyl-CoA isomerase: EHHADH (102732268); enoyl-CoA hydratase / long-chain 3-hydroxyacyl-CoA dehydrogenase: HADHA (102749562).
Step 3: (S)-3-Hydroxyhexadecanoyl-CoA <=> 3-Oxopalmitoyl-CoA. (S)-3-Hydroxyhexadecanoyl-CoA + NAD+ <=> 3-Oxopalmitoyl-CoA + NADH + H+ (R04737, EC 1.1.1.211, 1.1.1.35). Catalysed by 3-hydroxyacyl-CoA dehydrogenase: HADH (102737324); enoyl-CoA hydratase / 3-hydroxyacyl-CoA dehydrogenase / 3,2-trans-enoyl-CoA isomerase: EHHADH; enoyl-CoA hydratase / long-chain 3-hydroxyacyl-CoA dehydrogenase: HADHA.
Step 4: 3-Oxopalmitoyl-CoA <=> Tetradecanoyl-CoA + Acetyl-CoA. Tetradecanoyl-CoA + Acetyl-CoA <=> CoA + 3-Oxopalmitoyl-CoA (R03991, EC 2.3.1.16). Catalysed by acetyl-CoA acyltransferase 2: ACAA2 (102733309); acetyl-CoA acyltransferase: HADHB (102746075); acetyl-CoA acyltransferase 1: ACAA1 (102745426).
Step 5: Tetradecanoyl-CoA => trans-Tetradec-2-enoyl-CoA. Tetradecanoyl-CoA + FAD <=> trans-Tetradec-2-enoyl-CoA + FADH2 (R03990, EC 1.3.3.6, 1.3.8.7, 1.3.8.8, 1.3.8.9). Catalysed by acyl-CoA oxidase: ACOX1, ACOX3; acyl-CoA dehydrogenase: ACADM; long-chain-acyl-CoA dehydrogenase: ACADL; very long chain acyl-CoA dehydrogenase: ACADVL.
Step 6: trans-Tetradec-2-enoyl-CoA <=> (S)-3-Hydroxytetradecanoyl-CoA. (S)-3-Hydroxytetradecanoyl-CoA <=> trans-Tetradec-2-enoyl-CoA + H2O (R04740, EC 4.2.1.17). Catalysed by enoyl-CoA hydratase: ECHS1; enoyl-CoA hydratase / 3-hydroxyacyl-CoA dehydrogenase / 3,2-trans-enoyl-CoA isomerase: EHHADH; enoyl-CoA hydratase / long-chain 3-hydroxyacyl-CoA dehydrogenase: HADHA.
Step 7: (S)-3-Hydroxytetradecanoyl-CoA <=> 3-Oxotetradecanoyl-CoA. (S)-3-Hydroxytetradecanoyl-CoA + NAD+ <=> 3-Oxotetradecanoyl-CoA + NADH (R04739, EC 1.1.1.211, 1.1.1.35). Catalysed by 3-hydroxyacyl-CoA dehydrogenase: HADH; enoyl-CoA hydratase / 3-hydroxyacyl-CoA dehydrogenase / 3,2-trans-enoyl-CoA isomerase: EHHADH; enoyl-CoA hydratase / long-chain 3-hydroxyacyl-CoA dehydrogenase: HADHA.
Step 8: 3-Oxotetradecanoyl-CoA <=> Lauroyl-CoA + Acetyl-CoA. Lauroyl-CoA + Acetyl-CoA <=> CoA + 3-Oxotetradecanoyl-CoA (R03858, EC 2.3.1.16). Catalysed by acetyl-CoA acyltransferase 2: ACAA2; acetyl-CoA acyltransferase: HADHB; acetyl-CoA acyltransferase 1: ACAA1.
Step 9: Lauroyl-CoA => 2-trans-Dodecenoyl-CoA. Lauroyl-CoA + FAD <=> 2-trans-Dodecenoyl-CoA + FADH2 (R03857, EC 1.3.3.6, 1.3.8.7, 1.3.8.8). Catalysed by acyl-CoA oxidase: ACOX1, ACOX3; acyl-CoA dehydrogenase: ACADM; long-chain-acyl-CoA dehydrogenase: ACADL.
Step 10: 2-trans-Dodecenoyl-CoA <=> (S)-3-Hydroxydodecanoyl-CoA. (S)-3-Hydroxydodecanoyl-CoA <=> 2-trans-Dodecenoyl-CoA + H2O (R04170, EC 4.2.1.17). Catalysed by enoyl-CoA hydratase: ECHS1; enoyl-CoA hydratase / 3-hydroxyacyl-CoA dehydrogenase / 3,2-trans-enoyl-CoA isomerase: EHHADH; enoyl-CoA hydratase / long-chain 3-hydroxyacyl-CoA dehydrogenase: HADHA.
Step 11: (S)-3-Hydroxydodecanoyl-CoA <=> 3-Oxododecanoyl-CoA. (S)-3-Hydroxydodecanoyl-CoA + NAD+ <=> 3-Oxododecanoyl-CoA + NADH + H+ (R04741, EC 1.1.1.211, 1.1.1.35). Catalysed by 3-hydroxyacyl-CoA dehydrogenase: HADH; enoyl-CoA hydratase / 3-hydroxyacyl-CoA dehydrogenase / 3,2-trans-enoyl-CoA isomerase: EHHADH; enoyl-CoA hydratase / long-chain 3-hydroxyacyl-CoA dehydrogenase: HADHA.
Step 12: 3-Oxododecanoyl-CoA <=> Decanoyl-CoA + Acetyl-CoA. Decanoyl-CoA + Acetyl-CoA <=> CoA + 3-Oxododecanoyl-CoA (R04742, EC 2.3.1.16). Catalysed by acetyl-CoA acyltransferase 2: ACAA2; acetyl-CoA acyltransferase: HADHB; acetyl-CoA acyltransferase 1: ACAA1.
Step 13: Decanoyl-CoA => trans-Dec-2-enoyl-CoA. Decanoyl-CoA + FAD <=> trans-Dec-2-enoyl-CoA + FADH2 (R04754, EC 1.3.3.6, 1.3.8.7, 1.3.8.8). Catalysed by acyl-CoA oxidase: ACOX1, ACOX3; acyl-CoA dehydrogenase: ACADM; long-chain-acyl-CoA dehydrogenase: ACADL.
Step 14: trans-Dec-2-enoyl-CoA <=> (S)-Hydroxydecanoyl-CoA. (S)-Hydroxydecanoyl-CoA <=> trans-Dec-2-enoyl-CoA + H2O (R04744, EC 4.2.1.17). Catalysed by enoyl-CoA hydratase: ECHS1; enoyl-CoA hydratase / 3-hydroxyacyl-CoA dehydrogenase / 3,2-trans-enoyl-CoA isomerase: EHHADH; enoyl-CoA hydratase / long-chain 3-hydroxyacyl-CoA dehydrogenase: HADHA.
Step 15: (S)-Hydroxydecanoyl-CoA <=> 3-Oxodecanoyl-CoA. (S)-Hydroxydecanoyl-CoA + NAD+ <=> 3-Oxodecanoyl-CoA + NADH + H+ (R04743, EC 1.1.1.211, 1.1.1.35). Catalysed by 3-hydroxyacyl-CoA dehydrogenase: HADH; enoyl-CoA hydratase / 3-hydroxyacyl-CoA dehydrogenase / 3,2-trans-enoyl-CoA isomerase: EHHADH; enoyl-CoA hydratase / long-chain 3-hydroxyacyl-CoA dehydrogenase: HADHA.
Step 16: 3-Oxodecanoyl-CoA <=> Octanoyl-CoA + Acetyl-CoA. Octanoyl-CoA + Acetyl-CoA <=> CoA + 3-Oxodecanoyl-CoA (R03778, EC 2.3.1.16). Catalysed by acetyl-CoA acyltransferase 2: ACAA2; acetyl-CoA acyltransferase: HADHB; acetyl-CoA acyltransferase 1: ACAA1.
Step 17: Octanoyl-CoA => trans-Oct-2-enoyl-CoA. Octanoyl-CoA + FAD <=> trans-Oct-2-enoyl-CoA + FADH2 (R03777, EC 1.3.3.6, 1.3.8.7, 1.3.8.8). Catalysed by acyl-CoA oxidase: ACOX1, ACOX3; acyl-CoA dehydrogenase: ACADM; long-chain-acyl-CoA dehydrogenase: ACADL.
Step 18: trans-Oct-2-enoyl-CoA <=> (S)-3-Hydroxyoctanoyl-CoA. (S)-3-Hydroxyoctanoyl-CoA <=> trans-Oct-2-enoyl-CoA + H2O (R04746, EC 4.2.1.17). Catalysed by enoyl-CoA hydratase: ECHS1; enoyl-CoA hydratase / 3-hydroxyacyl-CoA dehydrogenase / 3,2-trans-enoyl-CoA isomerase: EHHADH; enoyl-CoA hydratase / long-chain 3-hydroxyacyl-CoA dehydrogenase: HADHA.
Step 19: (S)-3-Hydroxyoctanoyl-CoA <=> 3-Oxooctanoyl-CoA. (S)-3-Hydroxyoctanoyl-CoA + NAD+ <=> 3-Oxooctanoyl-CoA + NADH + H+ (R04745, EC 1.1.1.211, 1.1.1.35). Catalysed by 3-hydroxyacyl-CoA dehydrogenase: HADH; enoyl-CoA hydratase / 3-hydroxyacyl-CoA dehydrogenase / 3,2-trans-enoyl-CoA isomerase: EHHADH; enoyl-CoA hydratase / long-chain 3-hydroxyacyl-CoA dehydrogenase: HADHA.
Step 20: 3-Oxooctanoyl-CoA <=> Hexanoyl-CoA + Acetyl-CoA. Hexanoyl-CoA + Acetyl-CoA <=> CoA + 3-Oxooctanoyl-CoA (R04747, EC 2.3.1.16). Catalysed by acetyl-CoA acyltransferase 2: ACAA2; acetyl-CoA acyltransferase: HADHB; acetyl-CoA acyltransferase 1: ACAA1.
Step 21: Hexanoyl-CoA => trans-Hex-2-enoyl-CoA. Hexanoyl-CoA + FAD <=> trans-Hex-2-enoyl-CoA + FADH2 (R04751, EC 1.3.3.6, 1.3.8.1, 1.3.8.5, 1.3.8.7, 1.3.8.8). Catalysed by acyl-CoA oxidase: ACOX1, ACOX3; butyryl-CoA dehydrogenase: ACADS (102738588); acyl-CoA dehydrogenase: ACADM; long-chain-acyl-CoA dehydrogenase: ACADL; short-chain 2-methylacyl-CoA dehydrogenase: 102728102, ACADSB (102737187).
Step 22: trans-Hex-2-enoyl-CoA <=> (S)-Hydroxyhexanoyl-CoA. (S)-Hydroxyhexanoyl-CoA <=> trans-Hex-2-enoyl-CoA + H2O (R04749, EC 4.2.1.17). Catalysed by enoyl-CoA hydratase: ECHS1; enoyl-CoA hydratase / 3-hydroxyacyl-CoA dehydrogenase / 3,2-trans-enoyl-CoA isomerase: EHHADH; enoyl-CoA hydratase / long-chain 3-hydroxyacyl-CoA dehydrogenase: HADHA.
Step 23: (S)-Hydroxyhexanoyl-CoA <=> 3-Oxohexanoyl-CoA. (S)-Hydroxyhexanoyl-CoA + NAD+ <=> 3-Oxohexanoyl-CoA + NADH + H+ (R04748, EC 1.1.1.211, 1.1.1.35). Catalysed by 3-hydroxyacyl-CoA dehydrogenase: HADH; enoyl-CoA hydratase / 3-hydroxyacyl-CoA dehydrogenase / 3,2-trans-enoyl-CoA isomerase: EHHADH; enoyl-CoA hydratase / long-chain 3-hydroxyacyl-CoA dehydrogenase: HADHA.
Step 24: 3-Oxohexanoyl-CoA <=> Butanoyl-CoA + Acetyl-CoA. Acetyl-CoA + Butanoyl-CoA <=> CoA + 3-Oxohexanoyl-CoA (R01177, EC 2.3.1.16, 2.3.1.9). Catalysed by acetyl-CoA C-acetyltransferase: ACAT1 (102731405), ACAT2 (102742485); acetyl-CoA acyltransferase 2: ACAA2; acetyl-CoA acyltransferase: HADHB; acetyl-CoA acyltransferase 1: ACAA1.
Step 25: Butanoyl-CoA => Crotonoyl-CoA. Butanoyl-CoA + FAD <=> FADH2 + Crotonoyl-CoA (R01175, EC 1.3.3.6, 1.3.8.1, 1.3.8.7). Catalysed by acyl-CoA oxidase: ACOX1, ACOX3; butyryl-CoA dehydrogenase: ACADS; acyl-CoA dehydrogenase: ACADM; short-chain 2-methylacyl-CoA dehydrogenase: 102728102, ACADSB.
Step 26: Crotonoyl-CoA <=> (S)-3-Hydroxybutanoyl-CoA. (S)-3-Hydroxybutanoyl-CoA <=> Crotonoyl-CoA + H2O (R03026, EC 4.2.1.17). Catalysed by enoyl-CoA hydratase: ECHS1; enoyl-CoA hydratase / 3-hydroxyacyl-CoA dehydrogenase / 3,2-trans-enoyl-CoA isomerase: EHHADH; enoyl-CoA hydratase / long-chain 3-hydroxyacyl-CoA dehydrogenase: HADHA.
Step 27: (S)-3-Hydroxybutanoyl-CoA <=> Acetoacetyl-CoA. (S)-3-Hydroxybutanoyl-CoA + NAD+ <=> Acetoacetyl-CoA + NADH + H+ (R01975, EC 1.1.1.35). Catalysed by 3-hydroxyacyl-CoA dehydrogenase: HADH; enoyl-CoA hydratase / 3-hydroxyacyl-CoA dehydrogenase / 3,2-trans-enoyl-CoA isomerase: EHHADH.
Step 28: Acetoacetyl-CoA <=> Acetyl-CoA. 2 Acetyl-CoA <=> CoA + Acetoacetyl-CoA (R00238, EC 2.3.1.16, 2.3.1.9). Catalysed by acetyl-CoA C-acetyltransferase: ACAT1, ACAT2; acetyl-CoA acyltransferase 2: ACAA2; acetyl-CoA acyltransferase: HADHB; acetyl-CoA acyltransferase 1: ACAA1.

[Further reactions]
- Hexadecanoic acid <=> Palmitoyl-CoA. ATP + Hexadecanoic acid + CoA <=> AMP + Palmitoyl-CoA + Diphosphate (R01280, EC 6.2.1.3). Catalysed by long-chain-fatty-acid---CoA ligase: ACSL5 (102732797), ACSL1 (102735593), ACSL4 (102736983), ACSL3 (102740809), ACSL6 (102751204); long-chain-fatty-acid---CoA ligase: 102731230, ACSBG2 (102746051).
- L-Palmitoylcarnitine => Palmitoyl-CoA. Palmitoyl-CoA + L-Carnitine <=> CoA + L-Palmitoylcarnitine (R01923, EC 2.3.1.21). Catalysed by carnitine O-palmitoyltransferase 1, liver isoform: CPT1A (102732796), 102742042; carnitine O-palmitoyltransferase 2: CPT2 (102742053); carnitine O-palmitoyltransferase 1, muscle isoform: CPT1B (102748551); carnitine O-palmitoyltransferase 1, brain isoform: CPT1C (102736096).
- Glutaryl-CoA => Crotonoyl-CoA. Glutaryl-CoA + FAD <=> FADH2 + Crotonoyl-CoA + CO2 (R02487, EC 1.3.8.6). Catalysed by glutaryl-CoA dehydrogenase: GCDH (102739558).
- cis,cis-3,6-Dodecadienoyl-CoA <=> trans,cis-Lauro-2,6-dienoyl-CoA (R04756, EC 5.3.3.8). Catalysed by enoyl-CoA hydratase / 3-hydroxyacyl-CoA dehydrogenase / 3,2-trans-enoyl-CoA isomerase: EHHADH; Delta3-Delta2-enoyl-CoA isomerase: ECI1 (102728593); Delta3-Delta2-enoyl-CoA isomerase: ECI2 (102728771).
- Primary alcohol <=> Aldehyde. Primary alcohol + NAD+ <=> Aldehyde + NADH + H+ (R00623, EC 1.1.1.1). Catalysed by S-(hydroxymethyl)glutathione dehydrogenase / alcohol dehydrogenase: ADH5 (102728452); alcohol dehydrogenase 1/7: 102729066; alcohol dehydrogenase 6: 102729666; alcohol dehydrogenase 4: ADH4 (102728760).
- Aldehyde <=> Fatty acid. Aldehyde + NAD+ + H2O <=> Fatty acid + NADH + H+ (R00631, EC 1.2.1.3). Catalysed by aldehyde dehydrogenase (NAD+): ALDH1B1 (102730425), ALDH16A1 (102736324), 102740079, ALDH2 (102745151), ALDH3A2 (102748518); aldehyde dehydrogenase family 9 member A1: ALDH9A1 (102729065); aldehyde dehydrogenase family 7 member A1: ALDH7A1 (102744633).
- Fatty acid => omega-Hydroxy fatty acid. Fatty acid + Oxygen + [Reduced NADPH---hemoprotein reductase] <=> omega-Hydroxy fatty acid + [Oxidized NADPH---hemoprotein reductase] + H2O (R01348, EC 1.14.14.80). Catalysed by long-chain fatty acid omega-monooxygenase: CYP2U1 (102737026); long-chain fatty acid omega-monooxygenase: 102736045.

The pathway described above: Fatty acid degradation - Leptonychotes weddellii (Weddell seal)
KEGG pathway lww00071
Class: Metabolism > Lipid metabolism

[Modules complete in this genome]
- beta-Oxidation, acyl-CoA synthesis (M00086)
- beta-Oxidation (M00087)
